Glycine biosynthesis in Acidianus sulfidivorans JP7

Class: Amino-acid biosynthesis. Proteins placed by automatic annotation (unreviewed entries).

Other members. Genes: glyA (DFR86_09310, A0A2U9INY2)
